TRNA-queuosine biosynthesis in Hyphococcus luteus

Class: tRNA modification. Proteins placed by automatic annotation (unreviewed entries).

Member: preQ1 synthase (EC 1.7.1.13). Genes: queF (CW354_13840, A0A2S7K3N8)
  7-aminomethyl-7-carbaguanine + 2 NADP(+) = 7-cyano-7-carbaguanine + 2 NADPH + 3 H(+) [RHEA:13409]
Member: tRNA-guanosine(34) preQ1 transglycosylase (EC 2.4.2.29). Genes: tgt (CW354_13800, A0A2S7K3N3)
  7-aminomethyl-7-carbaguanine + guanosine(34) in tRNA = 7-aminomethyl-7-carbaguanosine(34) in tRNA + guanine [RHEA:24104]
Member: S-adenosylmethionine:tRNA ribosyltransferase-isomerase (EC 2.4.99.17). Genes: queA (CW354_13815, A0A2S7K3Q4)
  7-aminomethyl-7-carbaguanosine(34) in tRNA + S-adenosyl-L-methionine = epoxyqueuosine(34) in tRNA + adenine + L-methionine + 2 H(+) [RHEA:32155]
Member: epoxyqueuosine reductase (EC 1.17.99.6). Genes: queG (CW354_12800, A0A2S7K478)
  epoxyqueuosine(34) in tRNA + AH2 = queuosine(34) in tRNA + A + H2O [RHEA:32159]
